Organism: Mycolicibacterium chubuense. Proteins placed by automatic annotation (unreviewed entries).

Sub-pathway: phosphatidylethanolamine from CDP-diacylglycerol
Step 2 of 2: phosphatidylserine decarboxylase (EC 4.1.1.65). Genes: psd (MCHUDSM44219_02838, A0A0J6Z3T3)
  a 1,2-diacyl-sn-glycero-3-phospho-L-serine + H(+) = a 1,2-diacyl-sn-glycero-3-phosphoethanolamine + CO2 [RHEA:20828]

Pathway: phosphatidylethanolamine biosynthesis (phospholipid metabolism) in Mycolicibacterium chubuense.
